L-arginine degradation via AST pathway in Sphingomonas parapaucimobilis NBRC 15100

Class: Amino-acid degradation. Proteins placed by automatic annotation (unreviewed entries).

Sub-pathway: L-glutamate and succinate from L-arginine
Step 2 of 5: N-succinylarginine dihydrolase (EC 3.5.3.23). Genes: astB (SP5_001_01290, A0A0A1W2U3)
  N(2)-succinyl-L-arginine + 2 H2O + 2 H(+) = N(2)-succinyl-L-ornithine + 2 NH4(+) + CO2 [RHEA:19533]
